Pathway: Peroxisome - Brevibacillus gelatini
KEGG pathway bgel04146
Organism: Brevibacillus gelatini (Prokaryotes > Bacteria > Bacilli > Brevibacillus)
Projected from a reference pathway through KEGG orthologs, so not all of it need apply to this organism.
Only part of this genome's gene assignments is listed here.
Class: Cellular Processes > Transport and catabolism

[Genes]
  icd (AAFJ72_05810): isocitrate dehydrogenase [K00031; EC 1.1.1.42]
